One subsystem of EMBL GEMs Oceanospirillum linum ATCC 11336, a genome-scale metabolic model of Oceanospirillum linum ATCC 11336: 4 reactions and 2 genes.
The model file names no subsystems; reactions are grouped by the subsystem or pathway that their identifiers have in BiGG, VMH, KEGG or MetaCyc, so a group may be only a fragment of its pathway.

- ATP + CoA + Hexadecanoate (n-C16:0) -> AMP + Palmitoyl-CoA (n-C16:0CoA) + Diphosphate in the cytosol. Fatty acid  CoA ligase  hexadecanoate (EC 6.2.1.3), encoded by WP_078318855.1 or WP_078319812.1.
- ATP + CoA + Hexadecenoate (n-C16:1) -> AMP + Hexadecenoyl-CoA (n-C16:1CoA) + Diphosphate in the cytosol. Fatty acid  CoA ligase  hexadecenoate, encoded by WP_078318855.1 or WP_078319812.1.
- ATP + CoA + Octadecanoate (n-C18:0) -> AMP + Diphosphate + Stearoyl-CoA (n-C18:0CoA) in the cytosol. Fatty acid  CoA ligase  octadecanoate (EC 6.2.1.3), no gene assigned.
- ATP + CoA + Octadecenoate (n-C18:1) -> AMP + Octadecenoyl-CoA (n-C18:1CoA) + Diphosphate in the cytosol. Fatty acid  CoA ligase  octadecenoate, encoded by WP_078318855.1 or WP_078319812.1.

Genes: WP_078318855.1, WP_078319812.1

Subsystem: Fatty acid activation